EMBL GEMs Lentimicrobium saccharophilum TBC1: Pentose phosphate pathway
Organism: Lentimicrobium saccharophilum TBC1
8 reactions and 9 genes.
The model file names no subsystems; reactions are grouped by the subsystem or pathway that their identifiers have in BiGG, VMH, KEGG or MetaCyc, so a group may be only a fragment of its pathway.

1. Glucose 6 phosphate isomerase (G6PI), EC 5.3.1.9
   D-Glucose 6-phosphate ⇌ Beta D glucose 6 phosphate  (cytosol)
   Genes: WP_062037480.1

2. Ribose-5-phosphate isomerase (RPI), EC 5.3.1.6
   Alpha-D-Ribose 5-phosphate ⇌ D-Ribulose 5-phosphate  (cytosol)
   Genes: WP_062042514.1

3. Ribulose 5-phosphate 3-epimerase (RPE), EC 5.1.3.1
   D-Ribulose 5-phosphate ⇌ D-Xylulose 5-phosphate  (cytosol)
   Genes: WP_062038846.1

4. Transketolase (TKT1), EC 2.2.1.1
   Alpha-D-Ribose 5-phosphate + D-Xylulose 5-phosphate ⇌ Glyceraldehyde 3-phosphate + Sedoheptulose 7-phosphate  (cytosol)
   Genes: WP_062039720.1 or (WP_062038871.1 and WP_062038874.1)

5. Transaldolase (TALA), EC 2.2.1.2
   Glyceraldehyde 3-phosphate + Sedoheptulose 7-phosphate ⇌ D-Erythrose 4-phosphate + D-Fructose 6-phosphate  (cytosol)
   Genes: WP_062037683.1

6. Sedoheptulose 1,7-bisphosphate D-glyceraldehyde-3-phosphate-lyase (FBA3), EC 4.1.2.13
   Sedoheptulose 1,7-bisphosphate ⇌ Dihydroxyacetone phosphate + D-Erythrose 4-phosphate  (cytosol)
   Genes: WP_062037314.1

7. Transketolase (TKT2), EC 2.2.1.1
   D-Erythrose 4-phosphate + D-Xylulose 5-phosphate ⇌ D-Fructose 6-phosphate + Glyceraldehyde 3-phosphate  (cytosol)
   Genes: WP_062039720.1 or (WP_062038871.1 and WP_062038874.1)

8. Phosphofructokinase (s7p) (PFK_3), EC 2.7.1.11
   ATP + Sedoheptulose 7-phosphate → ADP + H+ + Sedoheptulose 1,7-bisphosphate  (cytosol)
   Genes: WP_062043434.1